Peptidoglycan biosynthesis in Methanosphaerula palustris E1-9c
Subsystem of KBase model GCF_000021965.1, a genome-scale metabolic model of Methanosphaerula palustris E1-9c. It holds 5 reactions and 1 gene.
The model file names no subsystems; reactions are grouped by the subsystem or pathway that their identifiers have in BiGG, VMH, KEGG or MetaCyc, so a group may be only a fragment of its pathway.

1. Undecaprenyl-diphospho-N-acetylmuramoyl-(N-acetylglucosamine)-L-alanyl-gamma-D-glutamyl-L-lysyl-D-alanyl-D-alanine:ammonia ligase (ADP-forming), EC 6.3.5.-
   ATP + NH3 + Undecaprenyl-diphospho-N-acetylmuramoyl-(N-acetylglucosamine)-L-alanyl-gamma-D-glutamyl-L-lysyl-D-alanyl-D-alanine => ADP + Phosphate + H+ + Undecaprenyl-diphospho-N-acetylmuramoyl-(N-acetylglucosamine)-L-alanyl-D-isoglutaminyl-L-lysyl-D-alanyl-D-alanine  (cytosol)
   Genes: glnA [MPAL_RS13545]
   KEGG R05030

2. Undecaprenyl-diphosphate phosphohydrolase, EC 3.6.1.27
   H2O + Bactoprenyl diphosphate => Phosphate + 2 H+ + Undecaprenylphosphate  (cytosol)
   KEGG R05627

3. UDP-N-acetylmuramoyl-L-alanyl-gamma-D-glutamyl-meso-2,6-diaminopimeloyl-D-alanyl-D-alanine:undecaprenyl-phosphate phospho-N-acetylmuramoyl-pentapeptide-transferase, EC 2.7.8.13
   Undecaprenylphosphate + UDP-N-acetylmuramoyl-L-alanyl-D-glutamyl-6-carboxy-L-lysyl-D-alanyl- D-alanine => UMP + Undecaprenyl-diphospho-N-acetylmuramoyl-L-alanyl-D-glutamyl-meso-2-6-diaminopimeloyl-D-alanyl-D-alanine  (cytosol)
   KEGG R05630

4. UDP-N-acetyl-D-glucosamine:undecaprenyl-diphospho-N-acetylmuramoyl-L-alanyl-gamma-D-glutamyl-meso-2,6-diaminopimeloyl-D-alanyl-D-alanine 4-beta-N-acetylglucosaminlytransferase, EC 2.4.1.227
   UDP-N-acetylglucosamine + Undecaprenyl-diphospho-N-acetylmuramoyl-L-alanyl-D-glutamyl-meso-2-6-diaminopimeloyl-D-alanyl-D-alanine => UDP + Undecaprenyl-diphospho-N-acetylmuramoyl--N-acetylglucosamine-L-ala-D-glu-meso-2-6-diaminopimeloyl-D-ala-D-ala  (cytosol)
   KEGG R05032

5. Undecaprenyl-diphospho-N-acetylmuramoyl-(N-acetylglucosamine)-, EC 6.3.1.2
   ATP + NH3 + Undecaprenyl-diphospho-N-acetylmuramoyl--N-acetylglucosamine-L-ala-D-glu-meso-2-6-diaminopimeloyl-D-ala-D-ala => ADP + Phosphate + H+ + Undecaprenyl-diphospho-N-acetylmuramoyl-(N-acetylglucosamine)-L-alanyl-D-glutaminyl-meso-2,6-diaminopimeloyl-D-alanyl-D-alanine  (cytosol)
   Genes: glnA [MPAL_RS13545]